# Folate biosynthesis - Oleispira antarctica
KEGG pathway oai00790
Organism: Oleispira antarctica (Prokaryotes > Bacteria > other Gammaproteobacteria > Oleispira)
Derived from the reference map by orthology, which does not show that the pathway is active here.
Class: Metabolism > Metabolism of cofactors and vitamins

Tetrahydrofolate biosynthesis, GTP => THF (module M00126, complete in this genome):
1. GTP => Formamidopyrimidine nucleoside triphosphate. GTP + H2O <=> Formamidopyrimidine nucleoside triphosphate (R00428, EC 3.5.4.16). Catalysed by GTP cyclohydrolase IA: folE (OLEAN_C22510).
2. Formamidopyrimidine nucleoside triphosphate => 2,5-Diaminopyrimidine nucleoside triphosphate. Formamidopyrimidine nucleoside triphosphate + H2O <=> 2,5-Diaminopyrimidine nucleoside triphosphate + Formate (R05046, EC 3.5.4.16). Catalysed by GTP cyclohydrolase IA: folE.
3. 2,5-Diaminopyrimidine nucleoside triphosphate <=> 2,5-Diamino-6-(5'-triphosphoryl-3',4'-trihydroxy-2'-oxopentyl)-amino-4-oxopyrimidine (R05048, EC 3.5.4.16). Catalysed by GTP cyclohydrolase IA: folE.
4. 2,5-Diamino-6-(5'-triphosphoryl-3',4'-trihydroxy-2'-oxopentyl)-amino-4-oxopyrimidine => 7,8-Dihydroneopterin 3'-triphosphate. 7,8-Dihydroneopterin 3'-triphosphate + H2O <=> 2,5-Diamino-6-(5'-triphosphoryl-3',4'-trihydroxy-2'-oxopentyl)-amino-4-oxopyrimidine (R04639, EC 3.5.4.16). Catalysed by GTP cyclohydrolase IA: folE.
5. 7,8-Dihydroneopterin 3'-triphosphate => Dihydroneopterin phosphate. Reaction R04638. No gene is listed for this step.
6. Dihydroneopterin phosphate => 7,8-Dihydroneopterin. Reaction R04621. No gene is listed for this step.
- Alternative to steps 5-6: 7,8-Dihydroneopterin 3'-triphosphate => 7,8-Dihydroneopterin. 7,8-Dihydroneopterin 3'-triphosphate + 3 H2O <=> 7,8-Dihydroneopterin + 3 Orthophosphate (R04620, EC 3.1.3.1). Catalysed by alkaline phosphatase: OLEAN_C08250, OLEAN_C10000, OLEAN_C10010; alkaline phosphatase D: phoD (OLEAN_C25480), OLEAN_C23570.
7. 7,8-Dihydroneopterin => 6-(Hydroxymethyl)-7,8-dihydropterin. 7,8-Dihydroneopterin <=> Glycolaldehyde + 6-(Hydroxymethyl)-7,8-dihydropterin (R03504, EC 4.1.2.25). Catalysed by 7,8-dihydroneopterin aldolase/epimerase/oxygenase: folB (OLEAN_C08950).
8. 6-(Hydroxymethyl)-7,8-dihydropterin => 6-Hydroxymethyl-7,8-dihydropterin diphosphate. ATP + 6-(Hydroxymethyl)-7,8-dihydropterin <=> AMP + 6-Hydroxymethyl-7,8-dihydropterin diphosphate (R03503, EC 2.7.6.3). Catalysed by 2-amino-4-hydroxy-6-hydroxymethyldihydropteridine diphosphokinase: OLEAN_C08960, OLEAN_C27340, folK (OLEAN_C35260).
9. From the product of step 7: 6-(Hydroxymethyl)-7,8-dihydropterin => Dihydropteroate. 6-(Hydroxymethyl)-7,8-dihydropterin + 4-Aminobenzoate <=> Dihydropteroate + H2O (R03066, EC 2.5.1.15). Catalysed by dihydropteroate synthase: folP (OLEAN_C32870).
10. From the product of step 8: 6-Hydroxymethyl-7,8-dihydropterin diphosphate => Dihydropteroate. 6-Hydroxymethyl-7,8-dihydropterin diphosphate + 4-Aminobenzoate <=> Diphosphate + Dihydropteroate (R03067, EC 2.5.1.15). Catalysed by dihydropteroate synthase: folP.
11. Dihydropteroate => Dihydrofolate. ATP + Dihydropteroate + L-Glutamate <=> ADP + Orthophosphate + Dihydrofolate (R02237, EC 6.3.2.12, 6.3.2.17). Catalysed by dihydrofolate synthase / folylpolyglutamate synthase: folC (OLEAN_C18480).
12. Dihydrofolate <=> Tetrahydrofolate. Tetrahydrofolate + NAD+ <=> Dihydrofolate + NADH + H+ (R00936, EC 1.5.1.3). Catalysed by dihydrofolate reductase: folA (OLEAN_C01430); dihydromonapterin reductase / dihydrofolate reductase: OLEAN_C27350. Alternatively: Tetrahydrofolate + NADP+ <=> Dihydrofolate + NADPH + H+ (R00939, EC 1.5.1.3). Catalysed by dihydrofolate reductase: folA; dihydromonapterin reductase / dihydrofolate reductase: OLEAN_C27350.

Molybdenum cofactor biosynthesis, GTP => molybdenum cofactor (module M00880, complete in this genome):
1. GTP => (8S)-3',8-Cyclo-7,8-dihydroguanosine 5'-triphosphate. GTP + S-Adenosyl-L-methionine + Reduced acceptor <=> (8S)-3',8-Cyclo-7,8-dihydroguanosine 5'-triphosphate + 5'-Deoxyadenosine + L-Methionine + Acceptor (R09394, EC 4.1.99.22). Catalysed by GTP 3',8-cyclase: moaA2 (OLEAN_C32950).
2. (8S)-3',8-Cyclo-7,8-dihydroguanosine 5'-triphosphate => Precursor Z. (8S)-3',8-Cyclo-7,8-dihydroguanosine 5'-triphosphate + H2O <=> Precursor Z + Diphosphate (R11372, EC 4.6.1.17). Catalysed by cyclic pyranopterin monophosphate synthase: moaC (OLEAN_C03080).
3. Precursor Z => Molybdopterin. Precursor Z + 2 Thiocarboxy-[sulfur-carrier protein] <=> Molybdopterin + 2 Sulfur-carrier protein (R09395, EC 2.8.1.12). Catalysed by molybdopterin synthase catalytic subunit: moaE (OLEAN_C08400).
4. Molybdopterin => Adenylated molybdopterin. ATP + Molybdopterin <=> Diphosphate + Adenylated molybdopterin (R09726, EC 2.7.7.75). Catalysed by molybdopterin adenylyltransferase: moaB (OLEAN_C11060).
5. Adenylated molybdopterin => Molybdoenzyme molybdenum cofactor. Adenylated molybdopterin + Molybdate <=> Molybdoenzyme molybdenum cofactor + AMP + H2O (R09735, EC 2.10.1.1). Catalysed by molybdopterin molybdotransferase: moeA (OLEAN_C03060).

PreQ1 biosynthesis, GTP => 7-Aminomethyl-7-deazaguanine (module M00988, partly present):
1. GTP => Formamidopyrimidine nucleoside triphosphate. Reaction R00428 (folE), as in step 1 of module M00126.
2. Formamidopyrimidine nucleoside triphosphate => 2,5-Diaminopyrimidine nucleoside triphosphate. Reaction R05046 (folE), as in step 2 of module M00126.
3. 2,5-Diaminopyrimidine nucleoside triphosphate => 2,5-Diamino-6-(5'-triphosphoryl-3',4'-trihydroxy-2'-oxopentyl)-amino-4-oxopyrimidine. Reaction R05048 (folE), as in step 3 of module M00126.
4. 2,5-Diamino-6-(5'-triphosphoryl-3',4'-trihydroxy-2'-oxopentyl)-amino-4-oxopyrimidine => 7,8-Dihydroneopterin 3'-triphosphate. Reaction R04639 (folE), as in step 4 of module M00126.
5. 7,8-Dihydroneopterin 3'-triphosphate => 6-Carboxy-5,6,7,8-tetrahydropterin. Reaction R09959. No gene is listed for this step.
6. 6-Carboxy-5,6,7,8-tetrahydropterin => 7-Carboxy-7-carbaguanine. 6-Carboxy-5,6,7,8-tetrahydropterin <=> 7-Carboxy-7-carbaguanine + Ammonia (R10002, EC 4.3.99.3). Catalysed by 7-carboxy-7-deazaguanine synthase: OLEAN_C27170.
7. 7-Carboxy-7-carbaguanine => 7-Cyano-7-carbaguanine. 2 ATP + Ammonia + 7-Carboxy-7-carbaguanine <=> 2 AMP + 2 Diphosphate + 7-Cyano-7-carbaguanine (R09978, EC 6.3.4.20). Catalysed by 7-cyano-7-deazaguanine synthase: queC1 (OLEAN_C27160).
8. 7-Cyano-7-carbaguanine => 7-Aminomethyl-7-carbaguanine. 7-Aminomethyl-7-carbaguanine + 2 NADP+ <=> 7-Cyano-7-carbaguanine + 2 NADPH + 2 H+ (R07605, EC 1.7.1.13). Catalysed by 7-cyano-7-deazaguanine reductase: queF (OLEAN_C22600).

Further reactions:
- GTP => 2,5-Diamino-6-(5-phospho-D-ribosylamino)pyrimidin-4(3H)-one. GTP + 4 H2O <=> Formate + 2,5-Diamino-6-(5-phospho-D-ribosylamino)pyrimidin-4(3H)-one + 2 Orthophosphate (R00425, EC 3.5.4.25). Catalysed by GTP cyclohydrolase II: ribA (OLEAN_C36050); 3,4-dihydroxy 2-butanone 4-phosphate synthase / GTP cyclohydrolase II: ribB (OLEAN_C34540).
- 7,8-Dihydroneopterin => 7,8-Dihydroxanthopterin. 7,8-Dihydroneopterin + Oxygen <=> 7,8-Dihydroxanthopterin + Formate + Glycolaldehyde (R11037, EC 1.13.11.81). Catalysed by 7,8-dihydroneopterin aldolase/epimerase/oxygenase: folB.
- 7,8-Dihydroneopterin <=> 7,8-Dihydromonapterin (R11073, EC 5.1.99.8). Catalysed by 7,8-dihydroneopterin aldolase/epimerase/oxygenase: folB.
- 7,8-Dihydromonapterin => 5,6,7,8-Tetrahydromonapterin. 5,6,7,8-Tetrahydromonapterin + NADP+ <=> 7,8-Dihydromonapterin + NADPH + H+ (R11019, EC 1.5.1.50). Catalysed by dihydromonapterin reductase / dihydrofolate reductase: OLEAN_C27350.
- Dihydrofolate <=> Folate. Dihydrofolate + NAD+ <=> Folate + NADH + H+ (R02235, EC 1.5.1.3). Catalysed by dihydrofolate reductase: folA.
- Folate => Tetrahydrofolate. Tetrahydrofolate + 2 NAD+ <=> Folate + 2 NADH + 2 H+ (R00937, EC 1.5.1.3). Catalysed by dihydrofolate reductase: folA.
- Tetrahydrofolate <=> THF-L-glutamate. ATP + Tetrahydrofolate + L-Glutamate <=> ADP + Orthophosphate + THF-L-glutamate (R00942, EC 6.3.2.17). Catalysed by dihydrofolate synthase / folylpolyglutamate synthase: folC.
- Folate => Tetrahydrofolate. Tetrahydrofolate + 2 NADP+ <=> Folate + 2 NADPH + 2 H+ (R00940, EC 1.5.1.3). Catalysed by dihydrofolate reductase: folA.
- Dihydrofolate <=> Folate. Dihydrofolate + NADP+ <=> Folate + NADPH + H+ (R02236, EC 1.5.1.3). Catalysed by dihydrofolate reductase: folA.
- 4a-Hydroxytetrahydrobiopterin => Dihydrobiopterin. 4a-Hydroxytetrahydrobiopterin <=> Dihydrobiopterin + H2O (R04734, EC 4.2.1.96). Catalysed by 4a-hydroxytetrahydrobiopterin dehydratase: phhB (OLEAN_C05020).
- 7,8-Dihydrobiopterin => Tetrahydrobiopterin. Tetrahydrobiopterin + NADP+ <=> 7,8-Dihydrobiopterin + NADPH + H+ (R11765, EC 1.5.1.3). Catalysed by dihydrofolate reductase: folA.
- Molybdoenzyme molybdenum cofactor => Guanylyl molybdenum cofactor. Molybdoenzyme molybdenum cofactor + GTP <=> Guanylyl molybdenum cofactor + Diphosphate (R11581, EC 2.7.7.77). Catalysed by molybdenum cofactor guanylyltransferase: mobA (OLEAN_C03070).
- Molybdoenzyme molybdenum cofactor => Cytidylyl molybdenum cofactor. Molybdoenzyme molybdenum cofactor + CTP <=> Cytidylyl molybdenum cofactor + Diphosphate (R11582, EC 2.7.7.76). Catalysed by molybdenum cofactor cytidylyltransferase: OLEAN_C08350.
- Chorismate => 4-Amino-4-deoxychorismate. Chorismate + L-Glutamine <=> 4-Amino-4-deoxychorismate + L-Glutamate (R01716, EC 2.6.1.85). Catalysed by para-aminobenzoate synthetase component I: pabB (OLEAN_C20220).
- 4-Amino-4-deoxychorismate => 4-Aminobenzoate. 4-Amino-4-deoxychorismate <=> 4-Aminobenzoate + Pyruvate (R05553, EC 4.1.3.38). Catalysed by 4-amino-4-deoxychorismate lyase: pabC (OLEAN_C19990).
- THF-polyglutamate <=> THF-polyglutamate. ATP + THF-polyglutamate(n) + L-Glutamate <=> ADP + Orthophosphate + THF-polyglutamate(n+1) (R04241, EC 6.3.2.17). Catalysed by dihydrofolate synthase / folylpolyglutamate synthase: folC.

Modules complete in this genome:
- Tetrahydrofolate biosynthesis, GTP => THF (M00126)
- Molybdenum cofactor biosynthesis, GTP => molybdenum cofactor (M00880)
